Propanoate metabolism - Pseudarthrobacter oxydans
KEGG pathway pok00640
Organism: Pseudarthrobacter oxydans (Prokaryotes > Bacteria > Actinomycetota > Pseudarthrobacter)
Genes are placed on KEGG's reference pathway by orthology. The organism may not use every step.
Class: Metabolism > Carbohydrate metabolism

[Reactions]
  Propanoyl-CoA <=> Propenoyl-CoA. Propanoyl-CoA + Oxygen <=> Propenoyl-CoA + Hydrogen peroxide (R12356, EC 1.3.3.6). Catalysed by acyl-CoA oxidase: SMD14_10050.
  Propenoyl-CoA <=> 3-Hydroxypropionyl-CoA. 3-Hydroxypropionyl-CoA <=> Propenoyl-CoA + H2O (R03045, EC 4.2.1.17). Catalysed by enoyl-CoA hydratase: SMD14_00410, SMD14_02685.
  3-Oxopropanoate => Acetyl-CoA. 3-Oxopropanoate + CoA + NAD+ <=> Acetyl-CoA + CO2 + NADH + H+ (R00705, EC 1.2.1.18, 1.2.1.27). Catalysed by malonate-semialdehyde dehydrogenase (acetylating) / methylmalonate-semialdehyde dehydrogenase: SMD14_02670, SMD14_04235, SMD14_06925, SMD14_20135.
  3-Oxopropanoate => Acetyl-CoA. 3-Oxopropanoate + CoA + NADP+ <=> Acetyl-CoA + CO2 + NADPH + H+ (R00706, EC 1.2.1.18). Catalysed by malonate-semialdehyde dehydrogenase (acetylating) / methylmalonate-semialdehyde dehydrogenase: SMD14_02670, SMD14_04235, SMD14_06925, SMD14_20135.
  Propanoyl-CoA => (S)-Methylmalonyl-CoA. ATP + Propanoyl-CoA + HCO3- <=> ADP + Orthophosphate + (S)-Methylmalonyl-CoA (R01859, EC 6.4.1.3). Catalysed by acetyl-CoA/propionyl-CoA/long-chain acyl-CoA carboxylase, biotin carboxylase, biotin carboxyl carrier protein: SMD14_01090, SMD14_06670; propionyl-CoA/long-chain acyl-CoA carboxylase carboxyl transferase subunit: SMD14_06710; acyl-CoA carboxylase epsilon subunit: SMD14_06705.
  Oxaloacetate + Propanoyl-CoA <=> 2-Methylcitrate. 2-Methylcitrate + CoA <=> Propanoyl-CoA + Oxaloacetate + H2O (R00931, EC 2.3.3.5). Catalysed by 2-methylcitrate synthase: SMD14_00425, SMD14_07800.
  2-Methylcitrate => (Z)-But-2-ene-1,2,3-tricarboxylate. 2-Methylcitrate <=> (Z)-But-2-ene-1,2,3-tricarboxylate + H2O (R04424, EC 4.2.1.79). Catalysed by 2-methylcitrate dehydratase: SMD14_07810.
  (Z)-But-2-ene-1,2,3-tricarboxylate <=> (2S,3R)-3-Hydroxybutane-1,2,3-tricarboxylate. (2S,3R)-3-Hydroxybutane-1,2,3-tricarboxylate <=> (Z)-But-2-ene-1,2,3-tricarboxylate + H2O (R04425, EC 4.2.1.99). Catalysed by aconitate hydratase A / 2-methylisocitrate dehydratase: SMD14_08375, SMD14_09330.
  (2S,3R)-3-Hydroxybutane-1,2,3-tricarboxylate <=> Succinate. (2S,3R)-3-Hydroxybutane-1,2,3-tricarboxylate <=> Pyruvate + Succinate (R00409, EC 4.1.3.30). Catalysed by isocitrate/methylisocitrate lyase: aceA (SMD14_03110); methylisocitrate lyase: prpB (SMD14_07805).
  Propanoyl-CoA <=> Propionyladenylate. Propionyladenylate + CoA <=> AMP + Propanoyl-CoA (R00926, EC 6.2.1.1, 6.2.1.17). Catalysed by acetyl-CoA synthetase: acs (SMD14_00235), acsA (SMD14_00670), acs (SMD14_16795); propionyl-CoA synthetase: SMD14_07820.
  Propionyladenylate <=> Propanoate. ATP + Propanoate <=> Diphosphate + Propionyladenylate (R01354, EC 6.2.1.1, 6.2.1.17). Catalysed by acetyl-CoA synthetase: acs, acsA; propionyl-CoA synthetase: SMD14_07820.
  Propanoyl phosphate <=> Propanoyl-CoA. Propanoyl-CoA + Orthophosphate <=> Propanoyl phosphate + CoA (R00921, EC 2.3.1.8). Catalysed by phosphate acetyltransferase: pta (SMD14_16180).
  Thiamin diphosphate + 2-Oxobutanoate => 2-(alpha-Hydroxypropyl)thiamine diphosphate. 2-Oxobutanoate + Thiamin diphosphate <=> 2-(alpha-Hydroxypropyl)thiamine diphosphate + CO2 (R10996, EC 1.2.4.4). Catalysed by 2-oxoisovalerate dehydrogenase E1 component subunit alpha: pdhA (SMD14_07135), SMD14_15590, pdhA (SMD14_19620); 2-oxoisovalerate dehydrogenase E1 component subunit beta: SMD14_07140, SMD14_15585, SMD14_19615; 2-oxoisovalerate dehydrogenase E1 component: SMD14_08845.
  2-(alpha-Hydroxypropyl)thiamine diphosphate + Enzyme N6-(lipoyl)lysine <=> Enzyme N6-(S-propyldihydrolipoyl)lysine + Thiamin diphosphate (R10997, EC 1.2.4.4). Catalysed by 2-oxoisovalerate dehydrogenase E1 component subunit alpha: pdhA, SMD14_15590; 2-oxoisovalerate dehydrogenase E1 component subunit beta: SMD14_07140, SMD14_15585, SMD14_19615; 2-oxoisovalerate dehydrogenase E1 component: SMD14_08845.
  Enzyme N6-(S-propyldihydrolipoyl)lysine => Enzyme N6-(dihydrolipoyl)lysine + Propanoyl-CoA. Propanoyl-CoA + Enzyme N6-(dihydrolipoyl)lysine <=> CoA + Enzyme N6-(S-propyldihydrolipoyl)lysine (R10998, EC 2.3.1.168). Catalysed by 2-oxoisovalerate dehydrogenase E2 component (dihydrolipoyl transacylase): SMD14_07145, SMD14_15580, SMD14_19610.
  Enzyme N6-(dihydrolipoyl)lysine => Enzyme N6-(lipoyl)lysine. Enzyme N6-(dihydrolipoyl)lysine + NAD+ <=> Enzyme N6-(lipoyl)lysine + NADH + H+ (R07618, EC 1.8.1.4). Catalysed by dihydrolipoyl dehydrogenase: lpdA (SMD14_08225).
  Propanoate <=> Propanoyl phosphate. ATP + Propanoate <=> ADP + Propanoyl phosphate (R01353, EC 2.7.2.1). Catalysed by acetate kinase: SMD14_16135.
  beta-Alanine <=> 3-Oxopropanoate. beta-Alanine + 2-Oxoglutarate <=> 3-Oxopropanoate + L-Glutamate (R00908, EC 2.6.1.19). Catalysed by 4-aminobutyrate aminotransferase: SMD14_00225, SMD14_00265; 4-aminobutyrate aminotransferase / (S)-3-amino-2-methylpropionate transaminase / 5-aminovalerate transaminase: gabT (SMD14_15105).
  Acetyl-CoA => Malonyl-CoA. ATP + Acetyl-CoA + HCO3- <=> ADP + Orthophosphate + Malonyl-CoA (R00742, EC 6.4.1.2). Catalysed by acetyl-CoA/propionyl-CoA/long-chain acyl-CoA carboxylase, biotin carboxylase, biotin carboxyl carrier protein: SMD14_01090, SMD14_06670.
  (S)-Methylmalonate semialdehyde => Propanoyl-CoA. (S)-Methylmalonate semialdehyde + CoA + NAD+ <=> Propanoyl-CoA + CO2 + NADH + H+ (R00935, EC 1.2.1.27). Catalysed by malonate-semialdehyde dehydrogenase (acetylating) / methylmalonate-semialdehyde dehydrogenase: SMD14_02670, SMD14_04235, SMD14_06925, SMD14_20135.
  Succinate <=> Succinyl-CoA. ATP + Succinate + CoA <=> ADP + Orthophosphate + Succinyl-CoA (R00405, EC 6.2.1.5). Catalysed by succinyl-CoA synthetase alpha subunit: sucD (SMD14_04200); succinyl-CoA synthetase beta subunit: sucC (SMD14_04195).
  2-Hydroxybutanoic acid <=> 2-Oxobutanoate. 2-Hydroxybutanoic acid + NAD+ <=> 2-Oxobutanoate + NADH + H+ (R01000, EC 1.1.1.27). Catalysed by L-lactate dehydrogenase: SMD14_19410.

[Modules complete in this genome]
  Methylcitrate cycle (M00982)
